Organism: Homo sapiens

Components:
ANO4 (Anoctamin-4, UniProt Q32M45)
TMEM101 (Transmembrane protein 101, UniProt Q96IK0)

hu.MAP: huMAP3_07037.1
Evidence: machine learning method evidence used in automatic assertion (ECO:0008004)

Complex: Predicted complex ANO4-TMEM101
Complex Portal accession: CPX-16393